Organism: Vitreoscilla filiformis ATCC 15551, genome GCF_002222655.1 (Betaproteobacteria); 8 of 13 orthologous groups of one pathway present.

- PanB, Ketopantoate hydroxymethyltransferase (COG0413; EC 2.1.2.11): VITFI_RS02335 (WP_198301700.1, 272 aa)
- PanE, Ketopantoate reductase (COG1893; EC 1.1.1.169): VITFI_RS16975 (WP_198301792.1, 349 aa)
- PanD, Aspartate 1-decarboxylase (COG0853; EC 4.1.1.11): VITFI_RS02350 (WP_089415646.1, 138 aa)
- PanC, Pantothenate synthetase (pantoate--beta-alanine ligase, AMP-forming) (COG0414; EC 6.3.2.1): VITFI_RS02340 (WP_089415644.1, 279 aa)
- CoaA, Pantothenate kinase (COG1072; EC 2.7.1.33): VITFI_RS01885 (WP_089415565.1, 216 aa)
- CoaBC, Phosphopantothenoylcysteine synthetase (COG0452; EC 4.1.1.36;EC 6.3.2.5): VITFI_RS14345 (WP_089417555.1, 413 aa)
- CoaD, Phosphopantetheine adenylyltransferase (COG0669; EC 2.7.7.3): VITFI_RS13370 (WP_198301481.1, 168 aa)
- CoaE, Dephospho-CoA kinase (COG0237; EC 2.7.1.24): VITFI_RS15580 (WP_089417763.1, 209 aa)
Not found in this genome: GadA (COG0076), aPPS (COG1701), PanK (COG5146), PoK (COG1829), CAB4 (COG1019)

Pathway or system: Pantothenate/CoA biosynthesis.
